Clusters of the STRING functional association network
Organism: Daphnia magna

Ubiquitin-dependent protein catabolic process via the N-end rule pathway, and E3 ubiquitin-protein ligase HECTD1/TRIP12-like: APZ42_015607, APZ42_014832, APZ42_012308, APZ42_012330, APZ42_030682, APZ42_025866, APZ42_018099
Mixed, incl. FAX/IsoI-like: APZ42_026558, APZ42_011506, APZ42_015308, APZ42_024212, APZ42_023392
Mostly uncharacterized, incl. Protein of unknown function DUF2362, and Negative regulation of cytoskeleton organization: APZ42_033711, APZ42_023631, APZ42_031709, APZ42_025762, APZ42_019846, APZ42_020967, APZ42_031018, APZ42_018811, APZ42_018412, APZ42_029929, APZ42_031404, APZ42_016169, APZ42_016149, APZ42_014100, APZ42_013777, APZ42_013739, APZ42_013697, APZ42_012619, APZ42_012594, APZ42_009555, APZ42_009265, APZ42_009095, APZ42_008657, APZ42_008576, APZ42_008287, APZ42_006608, APZ42_005752, APZ42_005402, APZ42_005401, APZ42_005025, APZ42_004917, APZ42_003826, APZ42_002482, APZ42_001746, APZ42_034523, APZ42_033799, APZ42_031536, APZ42_031395, APZ42_029999, APZ42_029931, APZ42_029042, APZ42_028197, APZ42_027713, APZ42_026811, APZ42_023211, APZ42_022303, APZ42_022271, APZ42_020393, APZ42_020302, APZ42_018509, APZ42_018327, APZ42_003594
Mostly uncharacterized, incl. Negative regulation of cytoskeleton organization, and Storkhead-box protein 1/2: APZ42_033711, APZ42_023631, APZ42_031709, APZ42_019846, APZ42_020967, APZ42_031018, APZ42_018811, APZ42_031404, APZ42_016169, APZ42_016149, APZ42_014100, APZ42_013777, APZ42_013739, APZ42_013697, APZ42_012619, APZ42_012594, APZ42_009555, APZ42_009265, APZ42_009095, APZ42_008657, APZ42_008576, APZ42_008287, APZ42_006608, APZ42_005402, APZ42_005401, APZ42_004917, APZ42_003826, APZ42_002482, APZ42_001746, APZ42_034523, APZ42_033799, APZ42_031536, APZ42_031395, APZ42_029999, APZ42_029042, APZ42_027713, APZ42_026811, APZ42_023211, APZ42_022271, APZ42_020393, APZ42_020302, APZ42_018327, APZ42_003594
Mostly uncharacterized, incl. Formin-like protein, animal, and G kinase-anchoring protein 1: APZ42_023631, APZ42_031709, APZ42_019846, APZ42_031018, APZ42_018811, APZ42_031404, APZ42_016169, APZ42_016149, APZ42_014100, APZ42_013777, APZ42_013739, APZ42_013697, APZ42_012594, APZ42_009555, APZ42_009265, APZ42_009095, APZ42_008657, APZ42_008287, APZ42_006608, APZ42_005402, APZ42_005401, APZ42_003826, APZ42_001746, APZ42_033799, APZ42_031536, APZ42_029999, APZ42_029042, APZ42_027713, APZ42_026811, APZ42_022271, APZ42_020393, APZ42_018327, APZ42_003594
Mostly uncharacterized, incl. Formin-like protein, animal, and G kinase-anchoring protein 1: APZ42_023631, APZ42_031709, APZ42_019846, APZ42_031018, APZ42_018811, APZ42_016169, APZ42_016149, APZ42_014100, APZ42_013777, APZ42_013739, APZ42_013697, APZ42_009265, APZ42_009095, APZ42_008657, APZ42_008287, APZ42_006608, APZ42_005402, APZ42_005401, APZ42_003826, APZ42_001746, APZ42_033799, APZ42_031536, APZ42_029999, APZ42_029042, APZ42_026811, APZ42_022271, APZ42_018327, APZ42_003594
Mostly uncharacterized, incl. Formin-like protein, animal, and G kinase-anchoring protein 1: APZ42_023631, APZ42_031709, APZ42_019846, APZ42_031018, APZ42_018811, APZ42_016169, APZ42_016149, APZ42_014100, APZ42_013777, APZ42_013697, APZ42_009265, APZ42_009095, APZ42_008657, APZ42_008287, APZ42_006608, APZ42_005402, APZ42_005401, APZ42_003826, APZ42_029999, APZ42_029042, APZ42_026811, APZ42_022271, APZ42_003594
Mostly uncharacterized, incl. Formin-like protein, animal, and G kinase-anchoring protein 1: APZ42_031709, APZ42_019846, APZ42_018811, APZ42_016169, APZ42_016149, APZ42_014100, APZ42_013777, APZ42_013697, APZ42_009265, APZ42_009095, APZ42_008657, APZ42_008287, APZ42_006608, APZ42_005402, APZ42_005401, APZ42_026811, APZ42_003594
Mixed, incl. G kinase-anchoring protein 1, and Negative regulation of centrosome cycle: APZ42_018811, APZ42_016169, APZ42_016149, APZ42_009265, APZ42_009095, APZ42_008287, APZ42_006608, APZ42_005402, APZ42_005401, APZ42_026811
Mixed, incl. G kinase-anchoring protein 1, and Actin filament binding: APZ42_018811, APZ42_016169, APZ42_006608, APZ42_005402, APZ42_005401
Mixed, incl. FHOD1, N-terminal GTPase-binding domain, and Hemimethylated DNA-binding protein YccV like: APZ42_031709, APZ42_019846, APZ42_014100, APZ42_008657, APZ42_003594
Mixed, incl. R3H domain, and PTB/PI domain: APZ42_023631, APZ42_031018, APZ42_029999, APZ42_029042, APZ42_022271
Mixed, incl. Storkhead-box protein 1/2, and RPEL repeat: APZ42_033711, APZ42_020967, APZ42_012619, APZ42_002482, APZ42_023211
Protein of unknown function DUF2362, and Brain protein I3: APZ42_025762, APZ42_018412, APZ42_028197, APZ42_022303, APZ42_018509
Mixed, incl. Regulation of ERAD pathway, and Dipeptidase: APZ42_016052, APZ42_014547, APZ42_009469, APZ42_032438, APZ42_028686, EOG090X05RX, APZ42_020614
Mixed, incl. Malate-aspartate shuttle, and Vacuolar protein sorting-associated protein 13: APZ42_016401, APZ42_020446, APZ42_018398, APZ42_018102, APZ42_032700, APZ42_011045, APZ42_021411, APZ42_023969, APZ42_003414, APZ42_027203, APZ42_026770, APZ42_025668, APZ42_025638, APZ42_024199, APZ42_022949, APZ42_021540, APZ42_020962, APZ42_018746, APZ42_018879
Mixed, incl. Malate-aspartate shuttle, and Vacuolar protein sorting-associated protein 13: APZ42_016401, APZ42_020446, APZ42_032700, APZ42_023969, APZ42_003414, APZ42_027203, APZ42_025668, APZ42_025638, APZ42_022949, APZ42_021540, APZ42_020962, APZ42_018879
Mixed, incl. Inositol phosphate biosynthetic process, and Histidine acid phosphatase, eukaryotic: APZ42_034275, APZ42_026296, APZ42_017390, APZ42_014237, APZ42_021576, APZ42_022731, APZ42_033392, APZ42_028931, APZ42_028086, APZ42_027114, APZ42_023531, APZ42_021130
Mixed, incl. Neurabin-like family, and Positive regulation of nervous system process: APZ42_016401, APZ42_032700, APZ42_027203, APZ42_025668, APZ42_025638, APZ42_020962
Mixed, incl. Protein FAM210A/B-like, and Villin headpiece domain: APZ42_018398, APZ42_018102, APZ42_011045, APZ42_021411, APZ42_026770, APZ42_024199, APZ42_018746
Calycin, and Cytoskeletal regulatory protein binding: APZ42_019454, APZ42_016680, APZ42_033713, APZ42_025519, APZ42_022950, APZ42_011578, APZ42_019458, APZ42_030947, APZ42_032160, APZ42_009064, APZ42_020314, APZ42_019448, APZ42_026829, APZ42_025796, APZ42_014108, APZ42_009987, APZ42_004203, APZ42_000189, APZ42_030252, APZ42_024497, APZ42_023350, APZ42_022288, APZ42_021866, APZ42_021712, APZ42_021249, APZ42_020798, APZ42_019461, APZ42_019451, APZ42_019136, APZ42_018587, APZ42_017689, APZ42_016814, APZ42_016927, APZ42_016912, APZ42_016906
Cytoskeletal regulatory protein binding, and Allantoin metabolic process: APZ42_033713, APZ42_025519, APZ42_011578, APZ42_009064, APZ42_020314, APZ42_025796, APZ42_014108, APZ42_009987, APZ42_004203, APZ42_000189, APZ42_030252, APZ42_024497, APZ42_023350, APZ42_021866, APZ42_021712, APZ42_019136, APZ42_018587
Cytoskeletal regulatory protein binding, and Bridge-like lipid transfer protein family member 1: APZ42_033713, APZ42_009064, APZ42_020314, APZ42_025796, APZ42_009987, APZ42_004203, APZ42_000189, APZ42_030252, APZ42_023350, APZ42_021866, APZ42_018587
Inositol phosphate biosynthetic process, and Histidine acid phosphatase, eukaryotic: APZ42_026296, APZ42_017390, APZ42_021576, APZ42_022731, APZ42_028931, APZ42_028086, APZ42_021130
Cytoskeletal regulatory protein binding: APZ42_025796, APZ42_000189, APZ42_030252, APZ42_023350, APZ42_021866
Allantoin metabolic process, and Purine metabolism: APZ42_025519, APZ42_011578, APZ42_014108, APZ42_024497, APZ42_019136
Lipocalin, ApoD type, and Lipocalin-like domain: APZ42_019454, APZ42_016680, APZ42_022950, APZ42_019458, APZ42_030947, APZ42_032160, APZ42_019448, APZ42_022288, APZ42_021249, APZ42_019461, APZ42_019451, APZ42_017689, APZ42_016814, APZ42_016927, APZ42_016912, APZ42_016906
Lipocalin, ApoD type, and Lipocalin-like domain: APZ42_019454, APZ42_016680, APZ42_032160, APZ42_019448, APZ42_021249, APZ42_019461, APZ42_017689, APZ42_016814, APZ42_016927, APZ42_016906
Lipocalin, ApoD type: APZ42_016680, APZ42_019448, APZ42_019461, APZ42_017689, APZ42_016814
Mixed, incl. SUMOylation of immune response proteins, and CUT domain: APZ42_023751, APZ42_030851, APZ42_028278, APZ42_029495, APZ42_017484, APZ42_021989, APZ42_017407, APZ42_031390, APZ42_015802, APZ42_015563, APZ42_015562, APZ42_014678, APZ42_011179, APZ42_001581, APZ42_034315, APZ42_033751, APZ42_032829, APZ42_032063, APZ42_030856, APZ42_029354, APZ42_029149, APZ42_028122, APZ42_028120, APZ42_028117, APZ42_022658, APZ42_021780, APZ42_020961
Mixed, incl. SUMOylation of immune response proteins, and CUT domain: APZ42_030851, APZ42_021989, APZ42_017407, APZ42_031390, APZ42_015802, APZ42_014678, APZ42_001581, APZ42_033751, APZ42_032829, APZ42_030856, APZ42_029354, APZ42_028122, APZ42_028120, APZ42_028117, APZ42_022658
Mixed, incl. CUT domain, and Transmembrane protein 132: APZ42_021989, APZ42_017407, APZ42_031390, APZ42_015802, APZ42_014678, APZ42_032829, APZ42_029354, APZ42_028122, APZ42_028120, APZ42_028117
Mixed, incl. Ndr family, and RUNX3 regulates CDKN1A transcription: APZ42_031390, APZ42_032829, APZ42_029354, APZ42_028122, APZ42_028117
CUT domain, and Transmembrane protein 132: APZ42_021989, APZ42_017407, APZ42_015802, APZ42_014678, APZ42_028120
Mixed, incl. Cul2-RING ubiquitin ligase complex, and DM9 repeat: APZ42_023751, APZ42_028278, APZ42_029495, APZ42_017484, APZ42_015563, APZ42_015562, APZ42_011179, APZ42_034315, APZ42_032063, APZ42_029149, APZ42_021780, APZ42_020961
Cul2-RING ubiquitin ligase complex, and G1 to G0 transition: APZ42_023751, APZ42_028278, APZ42_017484, APZ42_015563, APZ42_015562
Mixed, incl. TM2 domain, and Cwf19-like protein: APZ42_027478, APZ42_024926, APZ42_019821, APZ42_030801, APZ42_022960, APZ42_018638, APZ42_018480, APZ42_015897, APZ42_030476, APZ42_026113, APZ42_022241
Mixed, incl. Cwf19-like protein, and Inosine triphosphate pyrophosphatase-like: APZ42_027478, APZ42_030801, APZ42_015897, APZ42_030476, APZ42_022241
Mostly uncharacterized, incl. Mitochondrial cytochrome c oxidase assembly, and Death domain binding: APZ42_020747, EOG090X0FHK, APZ42_028787, APZ42_011003, APZ42_029136, APZ42_016541, APZ42_011201, APZ42_011174, APZ42_002544, APZ42_033489, APZ42_029356, APZ42_028564, APZ42_026413, APZ42_021299, APZ42_020911, APZ42_016795
Mixed, incl. Death domain binding, and 4F5 protein related disordered region: APZ42_020747, APZ42_028787, APZ42_011174, APZ42_028564, APZ42_026413, APZ42_021299, APZ42_020911, APZ42_016795
